One subsystem of EMBL GEMs Snodgrassella alvi wkB2, a genome-scale metabolic model of Snodgrassella alvi wkB2: 22 reactions and 14 genes.
The model file names no subsystems; reactions are grouped by the subsystem or pathway that their identifiers have in BiGG, VMH, KEGG or MetaCyc, so a group may be only a fragment of its pathway.

1. 3-deoxy -D-manno-octulosonic -acid 8-phosphate synthase, EC 2.5.1.55
   D-Arabinose 5-phosphate + H2O + Phosphoenolpyruvate => 3-Deoxy-D-manno-octulosonate 8-phosphate + Phosphate  (cytosol)
   Genes: kdsA

2. 3-deoxy-manno-octulosonate-8-phosphatase, EC 3.1.3.45
   H2O + 3-Deoxy-D-manno-octulosonate 8-phosphate => 3-Deoxy-D-manno-2-octulosonate + Phosphate  (cytosol)
   Genes: kdsC

3. 3-deoxy-manno-octulosonate cytidylyltransferase, EC 2.7.7.38
   CTP + 3-Deoxy-D-manno-2-octulosonate => CMP-3-deoxy-D-manno-octulosonate + Diphosphate  (cytosol)
   Genes: kdsB

4. 3-deoxy-D-manno-octulosonic acid transferase, EC 2.4.99.12
   CMP-3-deoxy-D-manno-octulosonate + 2,3,2'3'-Tetrakis(beta-hydroxymyristoyl)-D-glucosaminyl-1,6-beta-D-glucosamine 1,4'-bisphosphate => CMP + H+ + KDO-lipid IV(A)  (cytosol)
   Genes: waaA

5. 3-deoxy-D-manno-octulosonic acid transferase, EC 2.4.99.13
   CMP-3-deoxy-D-manno-octulosonate + KDO-lipid IV(A) => CMP + H+ + KDO(2)-lipid IV(A)  (cytosol)
   Genes: waaA

6. Endotoxin Synthesis (lauroyl transferase), EC 2.3.1.241
   Dodecanoyl-ACP (n-C12:0ACP) + KDO(2)-lipid IV(A) => Acyl carrier protein + KDO(2)-lipid IV(A) with laurate  (cytosol)
   Genes: SALWKB2_RS01585

7. UDP-N-acetylglucosamine acyltransferase, EC 2.3.1.129
   (R)-3-Hydroxytetradecanoyl-[acyl-carrier protein] + UDP-N-acetyl-D-glucosamine <=> Acyl carrier protein + UDP-3-O-(3-hydroxytetradecanoyl)-N-acetylglucosamine  (cytosol)
   Genes: lpxA or (lpxA and acpP)

8. UDP-3-O-acetylglucosamine deacetylase, EC 3.5.1.108
   H2O + UDP-3-O-(3-hydroxytetradecanoyl)-N-acetylglucosamine => Acetate + UDP-3-O-(3-hydroxytetradecanoyl)-D-glucosamine  (cytosol)
   Genes: lpxC

9. UDP-3-O-(3-hydroxymyristoyl)glucosamine acyltransferase, EC 2.3.1.191
   (R)-3-Hydroxytetradecanoyl-[acyl-carrier protein] + UDP-3-O-(3-hydroxytetradecanoyl)-D-glucosamine => Acyl carrier protein + H+ + UDP-2,3-bis(3-hydroxytetradecanoyl)glucosamine  (cytosol)
   Genes: lpxD

10. Lipid A disaccaride synthase, EC 2.4.1.182
   2,3-Bis(3-hydroxytetradecanoyl)-beta-D-glucosaminyl 1-phosphate + UDP-2,3-bis(3-hydroxytetradecanoyl)glucosamine => H+ + Lipid A Disaccharide + UDP  (cytosol)
   Genes: lpxB

11. Tetraacyldisaccharide 4'kinase, EC 2.7.1.130
   ATP + Lipid A Disaccharide => ADP + H+ + 2,3,2'3'-Tetrakis(beta-hydroxymyristoyl)-D-glucosaminyl-1,6-beta-D-glucosamine 1,4'-bisphosphate  (cytosol)
   Genes: lpxK

12. UDP-sugar hydrolase, EC 3.6.1.54
   H2O + UDP-2,3-bis(3-hydroxytetradecanoyl)glucosamine => 2 H+ + 2,3-Bis(3-hydroxytetradecanoyl)-beta-D-glucosaminyl 1-phosphate + UMP  (cytosol)
   Genes: SALWKB2_RS05365

13. Endotoxin Synthesis (myristoyl transferase), EC 2.3.1.243
   KDO(2)-lipid IV(A) with laurate + Myristoyl-ACP (n-C14:0ACP) => Acyl carrier protein + KDO(2)-lipid (A)  (cytosol)

14. Lipid A transport via ABC system (periplasm)
   ATP [cytosol] + H2O [cytosol] + KDO(2)-lipid (A) [cytosol] => ADP [cytosol] + H+ [cytosol] + Phosphate [cytosol] + KDO(2)-lipid (A) [periplasm]
   Genes: msbA

15. Phosphoethanolamine transferase (c-C16:1)
   KDO(2)-lipid (A) + Phosphatidylethanolamine (dihexadec-9enoyl, n-C16:1) => 1,2-Diacyl-sn-glycerol (dihexadec-9-enoyl, n-C16:1) + Phosphoethanolamine KDO(2)-lipid (A)  (periplasm)
   Genes: SALWKB2_RS02925

16. Phosphoethanolamine lipid A transport via ABC system (periplasm to extracellular)
   ATP [cytosol] + H2O [cytosol] + Phosphoethanolamine KDO(2)-lipid (A) [periplasm] => ADP [cytosol] + H+ [cytosol] + Phosphate [cytosol] + Phosphoethanolamine KDO(2)-lipid (A) [extracellular space]

17. Phosphoethanolamine lipid A transport via vector (periplasm to extracellular)
   Phosphoethanolamine KDO(2)-lipid (A) [periplasm] => Phosphoethanolamine KDO(2)-lipid (A) [extracellular space]

18. Phosphoethanolamine transferase (c-C16:1)
   KDO(2)-lipid (A) + Phosphatidylethanolamine (dioctadec-11-enoyl, n-C18:1) => 1,2-Diacyl-sn-glycerol (dioctadec-11-enoyl, n-C18:1) + Phosphoethanolamine KDO(2)-lipid (A)  (periplasm)
   Genes: SALWKB2_RS02925

19. Endotoxin Synthesis (palmitoleoyl ACP)
   Cis-hexadec-9-enoyl-[acyl-carrier protein] (n-C16:1) + KDO(2)-lipid IV(A) => Acyl carrier protein + KDO(2)-lipid IV(A) with palmitoleoyl  (cytosol)
   Genes: SALWKB2_RS01585

20. Endotoxin Synthesis (myristoyl transferase)
   KDO(2)-lipid IV(A) with palmitoleoyl + Myristoyl-ACP (n-C14:0ACP) => Acyl carrier protein + Cold adapted KDO(2)-lipid (A)  (cytosol)

21. Lipid (cold) A transport via ABC system (periplasm)
   ATP [cytosol] + H2O [cytosol] + Cold adapted KDO(2)-lipid (A) [cytosol] => ADP [cytosol] + H+ [cytosol] + Phosphate [cytosol] + Cold adapted KDO(2)-lipid (A) [periplasm]
   Genes: msbA

22. Cold lipid A transport via vector (periplasm to extracellular)
   Cold adapted KDO(2)-lipid (A) [periplasm] => Cold adapted KDO(2)-lipid (A) [extracellular space]

Genes: SALWKB2_RS01585, kdsB, kdsC, kdsA, msbA, lpxB, waaA, SALWKB2_RS02925, lpxK, lpxD, lpxA, acpP, lpxC, SALWKB2_RS05365

Subsystem: Lipopolysaccharide Biosynthesis / Recycling